One subsystem of Path2Models BMID000000141102, a genome-scale metabolic model of Pelotomaculum thermopropionicum (strain DSM 13744 / JCM 10971 / SI): 2 reactions and 2 genes.
The model assigns no subsystems; reactions are grouped by the KEGG pathway of their KEGG reaction, so a group may be only a fragment of its pathway. Arrows are two-way because the pipeline did not curate directions.

reaction | equation | compartment | EC | gene rule | PMID
D-alanine:D-alanine ligase (ADP-forming) | H(+) + D-alanyl-D-alanine + ADP + phosphate ⇌ 2 D-alanine zwitterion + ATP | intracellular | 6.3.2.4 | PTH_1390 | -
alanine racemase | D-alanine zwitterion ⇌ L-alanine zwitterion | intracellular | 5.1.1.1 | PTH_0660 | -

Genes: PTH_1390, PTH_0660

Subsystem: D-Alanine metabolism